L-lysine degradation via saccharopine pathway in Serratia symbiotica str. Tucson

Class: Amino-acid degradation. Proteins placed by automatic annotation (unreviewed entries).

Sub-pathway: glutaryl-CoA from L-lysine
Step 6 of 6: dihydrolipoyllysine-residue succinyltransferase (EC 2.3.1.61). Genes: sucB (SSYM_1062, E9CLF0)
  N(6)-[(R)-dihydrolipoyl]-L-lysyl-[protein] + succinyl-CoA = N(6)-[(R)-S(8)-succinyldihydrolipoyl]-L-lysyl-[protein] + CoA [RHEA:15213]
